Isopentenyl diphosphate biosynthesis via DXP pathway in Metallibacterium scheffleri

Class: Isoprenoid biosynthesis. Proteins placed by automatic annotation (unreviewed entries).

Sub-pathway: isopentenyl diphosphate from 1-deoxy-D-xylulose 5-phosphate
Step 1 of 6: 1-deoxy-D-xylulose-5-phosphate reductoisomerase (EC 1.1.1.267). Genes: dxr (B1806_11675, A0A4S3KLH0)
  2-C-methyl-D-erythritol 4-phosphate + NADP(+) = 1-deoxy-D-xylulose 5-phosphate + NADPH + H(+) [RHEA:13717]
Step 2 of 6: 2-C-methyl-D-erythritol 4-phosphate cytidylyltransferase (EC 2.7.7.60). Genes: ispD (B1806_16000, A0A4S3KDL0)
  2-C-methyl-D-erythritol 4-phosphate + CTP + H(+) = 4-CDP-2-C-methyl-D-erythritol + diphosphate [RHEA:13429]
Step 3 of 6: 4-(cytidine 5'-diphospho)-2-C-methyl-D-erythritol kinase (EC 2.7.1.148). Genes: ispE (B1806_15070, A0A4S3KFQ4)
  4-CDP-2-C-methyl-D-erythritol + ATP = 4-CDP-2-C-methyl-D-erythritol 2-phosphate + ADP + H(+) [RHEA:18437]
Step 4 of 6: 2-C-methyl-D-erythritol 2,4-cyclodiphosphate synthase (EC 4.6.1.12). Genes: ispF (B1806_16005, A0A4S3KE79)
  4-CDP-2-C-methyl-D-erythritol 2-phosphate = 2-C-methyl-D-erythritol 2,4-cyclic diphosphate + CMP [RHEA:23864]
Step 6 of 6: 4-hydroxy-3-methylbut-2-enyl diphosphate reductase (EC 1.17.7.4). Genes: ispH (B1806_15470, A0A4S3KFG6)
  dimethylallyl diphosphate + 2 oxidized [2Fe-2S]-[ferredoxin] + H2O = (2E)-4-hydroxy-3-methylbut-2-enyl diphosphate + 2 reduced [2Fe-2S]-[ferredoxin] + 2 H(+) [RHEA:24825]
  isopentenyl diphosphate + 2 oxidized [2Fe-2S]-[ferredoxin] + H2O = (2E)-4-hydroxy-3-methylbut-2-enyl diphosphate + 2 reduced [2Fe-2S]-[ferredoxin] + 2 H(+) [RHEA:24488]
